Organism: Brassica oleracea
Source: MapMan bin assignment (PLAZA 5.0)

Genes assigned to this bin (1):
- BolC7t45925H

MapMan bin: DNA damage response > mismatch repair (MMR) > MSH2-x mismatch repair heterodimer components > component MSH3
Identifier: 14.7.1.2
Parent bin: DNA damage response > mismatch repair (MMR) > MSH2-x mismatch repair heterodimer components
